ATOX1
Organism: Homo sapiens
Evidence: text mining, prediction, high-throughput screens or automatic expansion of pathway diagrams; not curated as such by hand
Identifier: O00244
Protein name: Copper transport protein ATOX1

Text-mined or predicted regulation:
E2F4 (Transcription factor E2F4) regulates transcription of ATOX1 [ARACNe-GTEx, HTRIdb, PAZAR, DoRothEA confidence D; PMID 17531812]
Transcription factors without a cited paper, each regulates transcription of ATOX1: CTCF, ESR1, FOXA1, GATA2, HNF4A, MITF, STAT1, VDR [PAZAR, DoRothEA confidence D]; E2F1 [PAZAR, ReMap, DoRothEA confidence B]; IRF2, MXI1, MYC, MYCN, NRF1 [ReMap, DoRothEA confidence D]